Organism: Stappia taiwanensis. Proteins placed by automatic annotation (unreviewed entries).

Sub-pathway: lipid IV(A) from (3R)-3-hydroxytetradecanoyl-[acyl-carrier-protein] and UDP-N-acetyl-alpha-D-glucosamine
Step 2 of 6: UDP-3-O-acyl-N-acetylglucosamine deacetylase (EC 3.5.1.108). Genes: lpxC (H1W37_05450, A0A838XVJ9)
  a UDP-3-O-[(3R)-3-hydroxyacyl]-N-acetyl-alpha-D-glucosamine + H2O = a UDP-3-O-[(3R)-3-hydroxyacyl]-alpha-D-glucosamine + acetate [RHEA:67816]
Step 6 of 6: tetraacyldisaccharide 4'-kinase (EC 2.7.1.130). Genes: lpxK (H1W37_10185, A0A838XP70)
  a lipid A disaccharide + ATP = a lipid IVA + ADP + H(+) [RHEA:67840]

Pathway: lipid IV(A) biosynthesis (glycolipid biosynthesis) in Stappia taiwanensis.
